A KEGG organism pathway
Organism: Argentina anserina (silverweed cinquefoil) (Eukaryotes > Plants > Eudicots > Rose family)
Projected from a reference pathway through KEGG orthologs, so not all of it need apply to this organism.
Only part of this genome's gene assignments is listed here.

Genes:
  126804194: small subunit 18S ribosomal RNA [K01979]
  126804195: small subunit 18S ribosomal RNA [K01979]
  126804196: small subunit 18S ribosomal RNA [K01979]
  126804197: small subunit 18S ribosomal RNA [K01979]
  126804198: small subunit 18S ribosomal RNA [K01979]
  126804199: small subunit 18S ribosomal RNA [K01979]
  126804200: small subunit 18S ribosomal RNA [K01979]
  126804201: small subunit 18S ribosomal RNA [K01979]
  126804202: small subunit 18S ribosomal RNA [K01979]
  126804204: small subunit 18S ribosomal RNA [K01979]
  126804206: small subunit 18S ribosomal RNA [K01979]
  126804207: small subunit 18S ribosomal RNA [K01979]
  126804208: small subunit 18S ribosomal RNA [K01979]
  126804209: small subunit 18S ribosomal RNA [K01979]
  126804210: small subunit 18S ribosomal RNA [K01979]
  126804211: small subunit 18S ribosomal RNA [K01979]
  126804212: small subunit 18S ribosomal RNA [K01979]
  126804213: small subunit 18S ribosomal RNA [K01979]
  126804214: small subunit 18S ribosomal RNA [K01979]
  126804216: small subunit 18S ribosomal RNA [K01979]
  126804217: small subunit 18S ribosomal RNA [K01979]
  126804218: small subunit 18S ribosomal RNA [K01979]
  126804219: small subunit 18S ribosomal RNA [K01979]
  126804340: small subunit 18S ribosomal RNA [K01979]
  126804341: small subunit 18S ribosomal RNA [K01979]
  126804342: small subunit 18S ribosomal RNA [K01979]
  126804343: small subunit 18S ribosomal RNA [K01979]
  126804344: small subunit 18S ribosomal RNA [K01979]
  126804347: small subunit 18S ribosomal RNA [K01979]
  126804348: small subunit 18S ribosomal RNA [K01979]
  126804349: small subunit 18S ribosomal RNA [K01979]
  126804350: small subunit 18S ribosomal RNA [K01979]
  126804351: small subunit 18S ribosomal RNA [K01979]
  126804352: small subunit 18S ribosomal RNA [K01979]
  126804353: small subunit 18S ribosomal RNA [K01979]
  126804354: small subunit 18S ribosomal RNA [K01979]
  126804355: small subunit 18S ribosomal RNA [K01979]
  126804356: small subunit 18S ribosomal RNA [K01979]
  126804358: small subunit 18S ribosomal RNA [K01979]
  126804359: small subunit 18S ribosomal RNA [K01979]
  126804360: small subunit 18S ribosomal RNA [K01979]
  126804361: small subunit 18S ribosomal RNA [K01979]
  126804363: small subunit 18S ribosomal RNA [K01979]
  126804364: small subunit 18S ribosomal RNA [K01979]
  126804365: small subunit 18S ribosomal RNA [K01979]
  126804366: small subunit 18S ribosomal RNA [K01979]
  126804367: small subunit 18S ribosomal RNA [K01979]
  126804368: small subunit 18S ribosomal RNA [K01979]
  126804370: small subunit 18S ribosomal RNA [K01979]
  126804371: small subunit 18S ribosomal RNA [K01979]
  126804372: small subunit 18S ribosomal RNA [K01979]
  126804373: small subunit 18S ribosomal RNA [K01979]
  126804374: small subunit 18S ribosomal RNA [K01979]
  126804456: small subunit 18S ribosomal RNA [K01979]
  126804457: small subunit 18S ribosomal RNA [K01979]
  126804458: small subunit 18S ribosomal RNA [K01979]
  126804460: small subunit 18S ribosomal RNA [K01979]
  126804461: small subunit 18S ribosomal RNA [K01979]
  126804463: small subunit 18S ribosomal RNA [K01979]
  126804464: small subunit 18S ribosomal RNA [K01979]
  126804465: small subunit 18S ribosomal RNA [K01979]
  126804466: small subunit 18S ribosomal RNA [K01979]
  126804467: small subunit 18S ribosomal RNA [K01979]
  126804481: small subunit 18S ribosomal RNA [K01979]
  126804482: small subunit 18S ribosomal RNA [K01979]
  126804483: small subunit 18S ribosomal RNA [K01979]
  126804484: small subunit 18S ribosomal RNA [K01979]
  126804485: small subunit 18S ribosomal RNA [K01979]
  126804486: small subunit 18S ribosomal RNA [K01979]
  126804487: small subunit 18S ribosomal RNA [K01979]
  126804488: small subunit 18S ribosomal RNA [K01979]
  126804489: small subunit 18S ribosomal RNA [K01979]
  126804491: small subunit 18S ribosomal RNA [K01979]
  126804492: small subunit 18S ribosomal RNA [K01979]
  126804493: small subunit 18S ribosomal RNA [K01979]
  126804494: small subunit 18S ribosomal RNA [K01979]
  126804495: small subunit 18S ribosomal RNA [K01979]
  126804496: small subunit 18S ribosomal RNA [K01979]
  126804497: small subunit 18S ribosomal RNA [K01979]
  126804526: small subunit 18S ribosomal RNA [K01979]
  126804527: small subunit 18S ribosomal RNA [K01979]
  126804528: small subunit 18S ribosomal RNA [K01979]
  126804530: small subunit 18S ribosomal RNA [K01979]
  126804531: small subunit 18S ribosomal RNA [K01979]
  126804532: small subunit 18S ribosomal RNA [K01979]
  126804533: small subunit 18S ribosomal RNA [K01979]
  126804534: small subunit 18S ribosomal RNA [K01979]
  126804536: small subunit 18S ribosomal RNA [K01979]
  126804537: small subunit 18S ribosomal RNA [K01979]
  126804538: small subunit 18S ribosomal RNA [K01979]
  126804539: small subunit 18S ribosomal RNA [K01979]
  126804561: small subunit 18S ribosomal RNA [K01979]
  126804562: small subunit 18S ribosomal RNA [K01979]
  126804563: small subunit 18S ribosomal RNA [K01979]
  126804564: small subunit 18S ribosomal RNA [K01979]
  126804565: small subunit 18S ribosomal RNA [K01979]
  126804590: small subunit 18S ribosomal RNA [K01979]
  126804591: small subunit 18S ribosomal RNA [K01979]
  126804592: small subunit 18S ribosomal RNA [K01979]
  126804593: small subunit 18S ribosomal RNA [K01979]
  126804594: small subunit 18S ribosomal RNA [K01979]
  126804595: small subunit 18S ribosomal RNA [K01979]
  126804596: small subunit 18S ribosomal RNA [K01979]
  126804597: small subunit 18S ribosomal RNA [K01979]
  126804598: small subunit 18S ribosomal RNA [K01979]
  126804600: small subunit 18S ribosomal RNA [K01979]
  126804602: small subunit 18S ribosomal RNA [K01979]
  126804603: small subunit 18S ribosomal RNA [K01979]
  126804604: small subunit 18S ribosomal RNA [K01979]
  126804606: small subunit 18S ribosomal RNA [K01979]
  126804607: small subunit 18S ribosomal RNA [K01979]
  126804630: small subunit 18S ribosomal RNA [K01979]
  126804637: small subunit 18S ribosomal RNA [K01979]
  126804638: small subunit 18S ribosomal RNA [K01979]
  126804697: small subunit 18S ribosomal RNA [K01979]
  126804698: small subunit 18S ribosomal RNA [K01979]
  126804699: small subunit 18S ribosomal RNA [K01979]
  126804700: small subunit 18S ribosomal RNA [K01979]
  126804701: small subunit 18S ribosomal RNA [K01979]
  126804702: small subunit 18S ribosomal RNA [K01979]
  126804703: small subunit 18S ribosomal RNA [K01979]
  126804704: small subunit 18S ribosomal RNA [K01979]
  126804705: small subunit 18S ribosomal RNA [K01979]
  126804706: small subunit 18S ribosomal RNA [K01979]
  126804708: small subunit 18S ribosomal RNA [K01979]
  126804710: small subunit 18S ribosomal RNA [K01979]
  126804711: small subunit 18S ribosomal RNA [K01979]
  126804712: small subunit 18S ribosomal RNA [K01979]
  126804713: small subunit 18S ribosomal RNA [K01979]
  126804714: small subunit 18S ribosomal RNA [K01979]
  126804715: small subunit 18S ribosomal RNA [K01979]
  126804716: small subunit 18S ribosomal RNA [K01979]
  126804717: small subunit 18S ribosomal RNA [K01979]
  126804718: small subunit 18S ribosomal RNA [K01979]
  126804720: small subunit 18S ribosomal RNA [K01979]
  126804721: small subunit 18S ribosomal RNA [K01979]
  126804722: small subunit 18S ribosomal RNA [K01979]
  126804723: small subunit 18S ribosomal RNA [K01979]
  126804724: small subunit 18S ribosomal RNA [K01979]
  126804733: small subunit 18S ribosomal RNA [K01979]
  126804734: small subunit 18S ribosomal RNA [K01979]
  126804735: small subunit 18S ribosomal RNA [K01979]
  126804736: small subunit 18S ribosomal RNA [K01979]
  126804737: small subunit 18S ribosomal RNA [K01979]
  126804796: small subunit 18S ribosomal RNA [K01979]
  126804801: small subunit 18S ribosomal RNA [K01979]
  126804802: small subunit 18S ribosomal RNA [K01979]
  126804805: small subunit 18S ribosomal RNA [K01979]
  126804806: small subunit 18S ribosomal RNA [K01979]
  126804807: small subunit 18S ribosomal RNA [K01979]
  126804808: small subunit 18S ribosomal RNA [K01979]
  126804809: small subunit 18S ribosomal RNA [K01979]
  126804811: small subunit 18S ribosomal RNA [K01979]
  126804812: small subunit 18S ribosomal RNA [K01979]
  126804813: small subunit 18S ribosomal RNA [K01979]
  126804814: small subunit 18S ribosomal RNA [K01979]
  126804815: small subunit 18S ribosomal RNA [K01979]
  126804816: small subunit 18S ribosomal RNA [K01979]
  126804817: small subunit 18S ribosomal RNA [K01979]
  126804818: small subunit 18S ribosomal RNA [K01979]
  126804819: small subunit 18S ribosomal RNA [K01979]
  126804820: small subunit 18S ribosomal RNA [K01979]
  126804822: small subunit 18S ribosomal RNA [K01979]
  126804823: small subunit 18S ribosomal RNA [K01979]
  126804824: small subunit 18S ribosomal RNA [K01979]
  126804825: small subunit 18S ribosomal RNA [K01979]
  126804826: small subunit 18S ribosomal RNA [K01979]
  126804827: small subunit 18S ribosomal RNA [K01979]
  126804828: small subunit 18S ribosomal RNA [K01979]
  126804829: small subunit 18S ribosomal RNA [K01979]
  126804830: small subunit 18S ribosomal RNA [K01979]
  126804831: small subunit 18S ribosomal RNA [K01979]
  126804833: small subunit 18S ribosomal RNA [K01979]
  126804834: small subunit 18S ribosomal RNA [K01979]
  126804836: small subunit 18S ribosomal RNA [K01979]
  126804837: small subunit 18S ribosomal RNA [K01979]
  126804838: small subunit 18S ribosomal RNA [K01979]
  126804839: small subunit 18S ribosomal RNA [K01979]
  126804840: small subunit 18S ribosomal RNA [K01979]
  126804841: small subunit 18S ribosomal RNA [K01979]
  126804842: small subunit 18S ribosomal RNA [K01979]
  126804843: small subunit 18S ribosomal RNA [K01979]
  126804845: small subunit 18S ribosomal RNA [K01979]
  126804929: small subunit 18S ribosomal RNA [K01979]
  126804930: small subunit 18S ribosomal RNA [K01979]
  126804932: small subunit 18S ribosomal RNA [K01979]
  126804933: small subunit 18S ribosomal RNA [K01979]
  126804934: small subunit 18S ribosomal RNA [K01979]
  126804935: small subunit 18S ribosomal RNA [K01979]
  126804936: small subunit 18S ribosomal RNA [K01979]
  126804942: small subunit 18S ribosomal RNA [K01979]
  126804950: small subunit 18S ribosomal RNA [K01979]
  126805393: small subunit 18S ribosomal RNA [K01979]
  126805394: small subunit 18S ribosomal RNA [K01979]
  126805395: small subunit 18S ribosomal RNA [K01979]
  126805396: small subunit 18S ribosomal RNA [K01979]
  126805397: small subunit 18S ribosomal RNA [K01979]
  126805399: small subunit 18S ribosomal RNA [K01979]
  126805400: small subunit 18S ribosomal RNA [K01979]
  126805401: small subunit 18S ribosomal RNA [K01979]
  126805402: small subunit 18S ribosomal RNA [K01979]
  126805403: small subunit 18S ribosomal RNA [K01979]
  126805404: small subunit 18S ribosomal RNA [K01979]
  126805405: small subunit 18S ribosomal RNA [K01979]
  126805406: small subunit 18S ribosomal RNA [K01979]
  126805408: small subunit 18S ribosomal RNA [K01979]
  126805409: small subunit 18S ribosomal RNA [K01979]
  126805411: small subunit 18S ribosomal RNA [K01979]
  126805412: small subunit 18S ribosomal RNA [K01979]
  126805413: small subunit 18S ribosomal RNA [K01979]
  126805414: small subunit 18S ribosomal RNA [K01979]
  126805415: small subunit 18S ribosomal RNA [K01979]
  126805416: small subunit 18S ribosomal RNA [K01979]
  126804220: large subunit 28S/25S ribosomal RNA [K01982]
  126804221: large subunit 28S/25S ribosomal RNA [K01982]
  126804222: large subunit 28S/25S ribosomal RNA [K01982]
  126804223: large subunit 28S/25S ribosomal RNA [K01982]
  126804224: large subunit 28S/25S ribosomal RNA [K01982]
  126804225: large subunit 28S/25S ribosomal RNA [K01982]
  126804227: large subunit 28S/25S ribosomal RNA [K01982]
  126804228: large subunit 28S/25S ribosomal RNA [K01982]
  126804229: large subunit 28S/25S ribosomal RNA [K01982]
  126804230: large subunit 28S/25S ribosomal RNA [K01982]
  126804231: large subunit 28S/25S ribosomal RNA [K01982]
  126804232: large subunit 28S/25S ribosomal RNA [K01982]
  126804233: large subunit 28S/25S ribosomal RNA [K01982]
  126804234: large subunit 28S/25S ribosomal RNA [K01982]
  126804235: large subunit 28S/25S ribosomal RNA [K01982]
  126804237: large subunit 28S/25S ribosomal RNA [K01982]
  126804239: large subunit 28S/25S ribosomal RNA [K01982]
  126804240: large subunit 28S/25S ribosomal RNA [K01982]
  126804241: large subunit 28S/25S ribosomal RNA [K01982]
  126804242: large subunit 28S/25S ribosomal RNA [K01982]
  126804243: large subunit 28S/25S ribosomal RNA [K01982]
  126804244: large subunit 28S/25S ribosomal RNA [K01982]
  126804245: large subunit 28S/25S ribosomal RNA [K01982]
  126804375: large subunit 28S/25S ribosomal RNA [K01982]
  126804376: large subunit 28S/25S ribosomal RNA [K01982]
  126804377: large subunit 28S/25S ribosomal RNA [K01982]
  126804379: large subunit 28S/25S ribosomal RNA [K01982]
  126804381: large subunit 28S/25S ribosomal RNA [K01982]
  126804382: large subunit 28S/25S ribosomal RNA [K01982]
  126804383: large subunit 28S/25S ribosomal RNA [K01982]
  126804384: large subunit 28S/25S ribosomal RNA [K01982]
  126804385: large subunit 28S/25S ribosomal RNA [K01982]
  126804386: large subunit 28S/25S ribosomal RNA [K01982]
  126804387: large subunit 28S/25S ribosomal RNA [K01982]
  126804388: large subunit 28S/25S ribosomal RNA [K01982]
  126804389: large subunit 28S/25S ribosomal RNA [K01982]
  126804390: large subunit 28S/25S ribosomal RNA [K01982]
  126804392: large subunit 28S/25S ribosomal RNA [K01982]
  126804393: large subunit 28S/25S ribosomal RNA [K01982]
  126804395: large subunit 28S/25S ribosomal RNA [K01982]
  126804396: large subunit 28S/25S ribosomal RNA [K01982]
  126804397: large subunit 28S/25S ribosomal RNA [K01982]
  126804398: large subunit 28S/25S ribosomal RNA [K01982]
  126804399: large subunit 28S/25S ribosomal RNA [K01982]
  126804400: large subunit 28S/25S ribosomal RNA [K01982]
  126804401: large subunit 28S/25S ribosomal RNA [K01982]
  126804402: large subunit 28S/25S ribosomal RNA [K01982]
  126804404: large subunit 28S/25S ribosomal RNA [K01982]
  126804405: large subunit 28S/25S ribosomal RNA [K01982]
  126804406: large subunit 28S/25S ribosomal RNA [K01982]
  126804407: large subunit 28S/25S ribosomal RNA [K01982]
  126804408: large subunit 28S/25S ribosomal RNA [K01982]
  126804409: large subunit 28S/25S ribosomal RNA [K01982]
  126804411: large subunit 28S/25S ribosomal RNA [K01982]
  126804412: large subunit 28S/25S ribosomal RNA [K01982]
  126804413: large subunit 28S/25S ribosomal RNA [K01982]
  126804414: large subunit 28S/25S ribosomal RNA [K01982]
  126804416: large subunit 28S/25S ribosomal RNA [K01982]
  126804417: large subunit 28S/25S ribosomal RNA [K01982]
  126804418: large subunit 28S/25S ribosomal RNA [K01982]
  126804419: large subunit 28S/25S ribosomal RNA [K01982]
  126804421: large subunit 28S/25S ribosomal RNA [K01982]
  126804498: large subunit 28S/25S ribosomal RNA [K01982]
  126804499: large subunit 28S/25S ribosomal RNA [K01982]
  126804501: large subunit 28S/25S ribosomal RNA [K01982]
  126804502: large subunit 28S/25S ribosomal RNA [K01982]
  126804503: large subunit 28S/25S ribosomal RNA [K01982]
  126804504: large subunit 28S/25S ribosomal RNA [K01982]
  126804505: large subunit 28S/25S ribosomal RNA [K01982]
  126804506: large subunit 28S/25S ribosomal RNA [K01982]
  126804507: large subunit 28S/25S ribosomal RNA [K01982]
  126804508: large subunit 28S/25S ribosomal RNA [K01982]
  126804509: large subunit 28S/25S ribosomal RNA [K01982]
  126804510: large subunit 28S/25S ribosomal RNA [K01982]
  126804512: large subunit 28S/25S ribosomal RNA [K01982]
  126804540: large subunit 28S/25S ribosomal RNA [K01982]
  126804542: large subunit 28S/25S ribosomal RNA [K01982]
  126804543: large subunit 28S/25S ribosomal RNA [K01982]
  126804544: large subunit 28S/25S ribosomal RNA [K01982]
  126804545: large subunit 28S/25S ribosomal RNA [K01982]
  126804546: large subunit 28S/25S ribosomal RNA [K01982]
  126804547: large subunit 28S/25S ribosomal RNA [K01982]
  126804548: large subunit 28S/25S ribosomal RNA [K01982]
  126804549: large subunit 28S/25S ribosomal RNA [K01982]
  126804550: large subunit 28S/25S ribosomal RNA [K01982]
  126804552: large subunit 28S/25S ribosomal RNA [K01982]
  126804566: large subunit 28S/25S ribosomal RNA [K01982]
  126804568: large subunit 28S/25S ribosomal RNA [K01982]
  126804569: large subunit 28S/25S ribosomal RNA [K01982]
  126804570: large subunit 28S/25S ribosomal RNA [K01982]
  126804608: large subunit 28S/25S ribosomal RNA [K01982]
  126804609: large subunit 28S/25S ribosomal RNA [K01982]
  126804610: large subunit 28S/25S ribosomal RNA [K01982]
  126804611: large subunit 28S/25S ribosomal RNA [K01982]
  126804613: large subunit 28S/25S ribosomal RNA [K01982]
  126804614: large subunit 28S/25S ribosomal RNA [K01982]
  126804615: large subunit 28S/25S ribosomal RNA [K01982]
  126804617: large subunit 28S/25S ribosomal RNA [K01982]
  126804618: large subunit 28S/25S ribosomal RNA [K01982]
  126804619: large subunit 28S/25S ribosomal RNA [K01982]
  126804620: large subunit 28S/25S ribosomal RNA [K01982]
  126804621: large subunit 28S/25S ribosomal RNA [K01982]
  126804622: large subunit 28S/25S ribosomal RNA [K01982]
  126804631: large subunit 28S/25S ribosomal RNA [K01982]
  126804632: large subunit 28S/25S ribosomal RNA [K01982]
  126804633: large subunit 28S/25S ribosomal RNA [K01982]
  126804647: large subunit 28S/25S ribosomal RNA [K01982]
  126804648: large subunit 28S/25S ribosomal RNA [K01982]
  126804649: large subunit 28S/25S ribosomal RNA [K01982]
  126804650: large subunit 28S/25S ribosomal RNA [K01982]
  126804652: large subunit 28S/25S ribosomal RNA [K01982]
  126804653: large subunit 28S/25S ribosomal RNA [K01982]
  126804654: large subunit 28S/25S ribosomal RNA [K01982]
  126804655: large subunit 28S/25S ribosomal RNA [K01982]
  126804656: large subunit 28S/25S ribosomal RNA [K01982]
  126804657: large subunit 28S/25S ribosomal RNA [K01982]
  126804658: large subunit 28S/25S ribosomal RNA [K01982]
  126804659: large subunit 28S/25S ribosomal RNA [K01982]
  126804660: large subunit 28S/25S ribosomal RNA [K01982]
  126804662: large subunit 28S/25S ribosomal RNA [K01982]
  126804664: large subunit 28S/25S ribosomal RNA [K01982]
  126804665: large subunit 28S/25S ribosomal RNA [K01982]
  126804666: large subunit 28S/25S ribosomal RNA [K01982]
  126804667: large subunit 28S/25S ribosomal RNA [K01982]
  126804668: large subunit 28S/25S ribosomal RNA [K01982]
  126804669: large subunit 28S/25S ribosomal RNA [K01982]
  126804670: large subunit 28S/25S ribosomal RNA [K01982]
  126804672: large subunit 28S/25S ribosomal RNA [K01982]
  126804673: large subunit 28S/25S ribosomal RNA [K01982]
  126804738: large subunit 28S/25S ribosomal RNA [K01982]
  126804740: large subunit 28S/25S ribosomal RNA [K01982]
  126804741: large subunit 28S/25S ribosomal RNA [K01982]
  126804742: large subunit 28S/25S ribosomal RNA [K01982]
  126804743: large subunit 28S/25S ribosomal RNA [K01982]
  126804797: large subunit 28S/25S ribosomal RNA [K01982]
  126804798: large subunit 28S/25S ribosomal RNA [K01982]
  126804846: large subunit 28S/25S ribosomal RNA [K01982]
  126804847: large subunit 28S/25S ribosomal RNA [K01982]
  126804848: large subunit 28S/25S ribosomal RNA [K01982]
  126804849: large subunit 28S/25S ribosomal RNA [K01982]
  126804850: large subunit 28S/25S ribosomal RNA [K01982]
  126804851: large subunit 28S/25S ribosomal RNA [K01982]
  126804852: large subunit 28S/25S ribosomal RNA [K01982]
  126804853: large subunit 28S/25S ribosomal RNA [K01982]
  126804854: large subunit 28S/25S ribosomal RNA [K01982]
  126804856: large subunit 28S/25S ribosomal RNA [K01982]
  126804857: large subunit 28S/25S ribosomal RNA [K01982]
  126804858: large subunit 28S/25S ribosomal RNA [K01982]
  126804859: large subunit 28S/25S ribosomal RNA [K01982]
  126804860: large subunit 28S/25S ribosomal RNA [K01982]
  126804862: large subunit 28S/25S ribosomal RNA [K01982]
  126804863: large subunit 28S/25S ribosomal RNA [K01982]
  126804864: large subunit 28S/25S ribosomal RNA [K01982]
  126804865: large subunit 28S/25S ribosomal RNA [K01982]
  126804866: large subunit 28S/25S ribosomal RNA [K01982]
  126804868: large subunit 28S/25S ribosomal RNA [K01982]
  126804869: large subunit 28S/25S ribosomal RNA [K01982]
  126804870: large subunit 28S/25S ribosomal RNA [K01982]
  126804871: large subunit 28S/25S ribosomal RNA [K01982]
  126804872: large subunit 28S/25S ribosomal RNA [K01982]
  126804873: large subunit 28S/25S ribosomal RNA [K01982]
  126804874: large subunit 28S/25S ribosomal RNA [K01982]
  126804875: large subunit 28S/25S ribosomal RNA [K01982]
  126804876: large subunit 28S/25S ribosomal RNA [K01982]
  126804877: large subunit 28S/25S ribosomal RNA [K01982]
  126804879: large subunit 28S/25S ribosomal RNA [K01982]
  126804880: large subunit 28S/25S ribosomal RNA [K01982]
  126804881: large subunit 28S/25S ribosomal RNA [K01982]
  126804882: large subunit 28S/25S ribosomal RNA [K01982]
  126804883: large subunit 28S/25S ribosomal RNA [K01982]
  126804884: large subunit 28S/25S ribosomal RNA [K01982]
  126804885: large subunit 28S/25S ribosomal RNA [K01982]
  126804886: large subunit 28S/25S ribosomal RNA [K01982]
  126804889: large subunit 28S/25S ribosomal RNA [K01982]
  126804890: large subunit 28S/25S ribosomal RNA [K01982]
  126804892: large subunit 28S/25S ribosomal RNA [K01982]
  126804893: large subunit 28S/25S ribosomal RNA [K01982]
  126804894: large subunit 28S/25S ribosomal RNA [K01982]
  126804943: large subunit 28S/25S ribosomal RNA [K01982]
  126804944: large subunit 28S/25S ribosomal RNA [K01982]
  126804945: large subunit 28S/25S ribosomal RNA [K01982]
  126804946: large subunit 28S/25S ribosomal RNA [K01982]
  126805421: large subunit 28S/25S ribosomal RNA [K01982]
  126805422: large subunit 28S/25S ribosomal RNA [K01982]
  126805424: large subunit 28S/25S ribosomal RNA [K01982]
  126805425: large subunit 28S/25S ribosomal RNA [K01982]
  126805426: large subunit 28S/25S ribosomal RNA [K01982]
  126805427: large subunit 28S/25S ribosomal RNA [K01982]
  126805428: large subunit 28S/25S ribosomal RNA [K01982]
  126805429: large subunit 28S/25S ribosomal RNA [K01982]
  126805430: large subunit 28S/25S ribosomal RNA [K01982]
  126805432: large subunit 28S/25S ribosomal RNA [K01982]
  126805433: large subunit 28S/25S ribosomal RNA [K01982]
  126805434: large subunit 28S/25S ribosomal RNA [K01982]
  126805435: large subunit 28S/25S ribosomal RNA [K01982]
  126805436: large subunit 28S/25S ribosomal RNA [K01982]
  126805437: large subunit 28S/25S ribosomal RNA [K01982]
  126805438: large subunit 28S/25S ribosomal RNA [K01982]
  126805440: large subunit 28S/25S ribosomal RNA [K01982]
  126805441: large subunit 28S/25S ribosomal RNA [K01982]
  126805442: large subunit 28S/25S ribosomal RNA [K01982]
  126805444: large subunit 28S/25S ribosomal RNA [K01982]
  126804180: 5.8S ribosomal RNA [K01986]
  126804260: 5.8S ribosomal RNA [K01986]
  126804286: 5.8S ribosomal RNA [K01986]
  126804345: 5.8S ribosomal RNA [K01986]
  126804422: 5.8S ribosomal RNA [K01986]
  126804423: 5.8S ribosomal RNA [K01986]
  126804446: 5.8S ribosomal RNA [K01986]
  126804455: 5.8S ribosomal RNA [K01986]
  126804475: 5.8S ribosomal RNA [K01986]
  126804478: 5.8S ribosomal RNA [K01986]
  126804490: 5.8S ribosomal RNA [K01986]
  126804651: 5.8S ribosomal RNA [K01986]
  126804680: 5.8S ribosomal RNA [K01986]
  126804686: 5.8S ribosomal RNA [K01986]
  126804695: 5.8S ribosomal RNA [K01986]
  126804746: 5.8S ribosomal RNA [K01986]
  126804810: 5.8S ribosomal RNA [K01986]
  126804898: 5.8S ribosomal RNA [K01986]
  126804900: 5.8S ribosomal RNA [K01986]
  126804906: 5.8S ribosomal RNA [K01986]
  126804911: 5.8S ribosomal RNA [K01986]
  126804913: 5.8S ribosomal RNA [K01986]
  126804926: 5.8S ribosomal RNA [K01986]
  126805294: 5.8S ribosomal RNA [K01986]
  126804030: large subunit ribosomal protein L1 [K02863]
  126783348: large subunit ribosomal protein L10 [K02864]
  126788869: large subunit ribosomal protein L10e [K02866]
  126786001: large subunit ribosomal protein L11e [K02868]
  126783894: large subunit ribosomal protein L14 [K02874]
  126782846: 60S ribosomal protein L14-2-like [K02875]
  126793690: large subunit ribosomal protein L15e [K02877]
  126782425: large subunit ribosomal protein L18e [K02883]
  126789197: large subunit ribosomal protein L20 [K02887]
  126799333: large subunit ribosomal protein L21e [K02889]
  126790530: uncharacterized protein LOC126790530 [K02890]
  126800187: uncharacterized protein LOC126800187 [K02890]
  126805117: large subunit ribosomal protein L23 [K02892]
  126797771: 60S ribosomal protein L24-like [K02896]
  126798802: 60S ribosomal protein L26-1-like [K02898]
  126798810: uncharacterized protein LOC126798810 [K02899]
  126790609: 60S ribosomal protein L27a-3 [K02900]
  126800417: 60S ribosomal protein L27 [K02901]
  126798846: 60S ribosomal protein L28-1 [K02903]
  126805116: large subunit ribosomal protein L29 [K02904]
  126791411: large subunit ribosomal protein L29e [K02905]
  126798277: large subunit ribosomal protein L30 [K02907]
  126784964: large subunit ribosomal protein L31 [K02909]
  126791657: large subunit ribosomal protein L32 [K02911]
  126788340: 50S ribosomal protein L34, chloroplastic [K02914]
  126798573: 60S ribosomal protein L34 [K02915]
  126791841: large subunit ribosomal protein L35 [K02916]
  126786746: 60S ribosomal protein L35-like [K02918]
  126802536: 60S ribosomal protein L35-like [K02918]
  126794985: large subunit ribosomal protein L36 [K02919]
  126784458: 60S ribosomal protein L39-2 [K02924]
  126803971: large subunit ribosomal protein L5 [K02931]
  126797216: 60S ribosomal protein L6-1-like [K02934]
  126786292: 60S acidic ribosomal protein P1-like [K02942]
  126802238: 60S acidic ribosomal protein P1-like [K02942]
  126786291: 60S acidic ribosomal protein P2-like [K02943]
  126788200: 60S acidic ribosomal protein P2B-like [K02943]
  126793702: small subunit ribosomal protein S10e [K02947]
  126793239: small subunit ribosomal protein S11 [K02948]
  126792150: small subunit ribosomal protein S12 [K02950]
  126786224: small subunit ribosomal protein S14 [K02954]
  126787643: 40S ribosomal protein S14 [K02955]
  126788278: 40S ribosomal protein S15a-5-like [K02957]
  126790485: 40S ribosomal protein S15-4 [K02958]
  126791474: small subunit ribosomal protein S16 [K02959]
  126785366: 40S ribosomal protein S16 [K02960]
  126794950: ribosomal protein S19, mitochondrial-like [K02965]
  126793931: small subunit ribosomal protein S21 [K02970]
  126787776: 40S ribosomal protein S23-like [K02973]
  126802410: 40S ribosomal protein S23 [K02973]
  126789264: 40S ribosomal protein S26-like [K02976]
  126789824: ubiquitin-40S ribosomal protein S27a [K02977]
  126799451: ubiquitin-40S ribosomal protein S27a [K02977]
  126799096: small subunit ribosomal protein S2e [K02981]
  126798261: 40S ribosomal protein S3a-2-like [K02984]
  126800490: 40S ribosomal protein S3a-2-like [K02984]
  126782177: 40S ribosomal protein S3-3-like [K02985]
  126794876: 30S ribosomal protein S6 alpha, chloroplastic [K02990]
  126798993: small subunit ribosomal protein S7 [K02992]
  126786295: 40S ribosomal protein S8 [K02995]
  126795963: guanine nucleotide-binding protein subunit beta-2-like 1 protein [K14753]
  126795457: peptidyl-tRNA hydrolase ICT1 (large subunit ribosomal protein L58) [K15033; EC 3.1.1.29]
  126786861: small subunit ribosomal protein S29 [K17408]
  126788329: small subunit ribosomal protein S33 [K17411]
  126799054: small subunit ribosomal protein S35 [K17413]
  126801895: large subunit ribosomal protein L41 [K17422]
  126782369: large subunit ribosomal protein L43 [K17424]
  126802813: large subunit ribosomal protein L46 [K17427]
  126796296: large subunit ribosomal protein L47 [K17428]
  126784538: uncharacterized protein LOC126784538 [K17434]
  126799852: large subunit ribosomal protein L54 [K17435]
  126799576: 30S ribosomal protein 3 [K19032]
  126803219: 50S ribosomal protein 5 [K19034]
  126795281: 50S ribosomal protein 6 [K19035]
  126786668: small ribosomal subunit protein mS75 [K27351]
  126802714: 30S ribosomal protein 2 [K28431]

Name of this pathway: Ribosome - Argentina anserina (silverweed cinquefoil)
KEGG pathway aans03010
Class: Genetic Information Processing > Translation
